Organism: Buchnera aphidicola (Therioaphis trifolii). Proteins placed by automatic annotation (unreviewed entries).

Sub-pathway: phenylpyruvate from prephenate
Step 1 of 1: prephenate dehydratase (EC 4.2.1.51); chorismate mutase (EC 5.4.99.5). Genes: D9V81_01350 (A0A4D6YBH2)
  prephenate + H(+) = 3-phenylpyruvate + CO2 + H2O [RHEA:21648]
  chorismate = prephenate [RHEA:13897]

Pathway: L-phenylalanine biosynthesis (amino-acid biosynthesis) in Buchnera aphidicola (Therioaphis trifolii).
